Pathway: Toxoplasmosis - Ursus arctos (brown bear)
KEGG pathway uah05145
Organism: Ursus arctos (brown bear) (Eukaryotes > Animals > Mammals > Carnivora)
Derived from the reference map by orthology, which does not show that the pathway is active here.
Class: Human Diseases > Infectious disease: parasitic

Toxoplasma gondii is an obligate intracellular parasite that is prevalent worldwide. The tachyzoite form acquired by oral ingestion downmodulates proinflammatory signaling pathways via various mechanisms. During early infection, nuclear translocation of NFkB is temporally blocked and p38 MAPK phosphorylation is prevented, suppressing IL-12 production. Another pathway for IL-12 induction occurs through CCR5 dependent pathway, but parasitic induction of an eicosanoid LXA4 contributes to the downregulation of IL-12. Direct activation of STAT3 by the parasite enhance anti-inflammatory function of IL-10 and TGF beta. T. gondii can cause lifelong chronic infection by establishing an anti-apoptotic environment through induction of bcl-2 or IAPs and by redirecting LDL-mediated cholesterol transport to scavenge nutrients from the host.

[Interactions and regulation (reference wiring, genes placed by orthology)]
- IFNG binds IFNGR1/IFNGR2.
- IFNGR1/IFNGR2 binds JAK1/JAK2.
- JAK1/JAK2 activates STAT1 by phosphorylation.
- STAT1 activates CIITA.
- STAT1 induces expression of 113261925 [IRGM] and NOS2.
- CIITA induces expression of 113243684 [MHC2] group (113243684 [MHC2], 113243685 [MHC2], 113243774 [MHC2], 113243775 [MHC2], 113243776 [MHC2], 113243777 [MHC2], 113243778 [MHC2], 113243779 [MHC2], 113243784 [MHC2], 113243786 [MHC2], 113243788 [MHC2]).
- LY96 binds TLR4.
- TLR4 activates MYD88.
- MYD88 activates IRAK1/IRAK4.
- IRAK1/IRAK4 activates TRAF6.
- TRAF6 activates the complex of TAB1/TAB2 + MAP3K7.
- SOCS1 inhibits JAK1/JAK2 by binding.
- LAMC1 group (LAMC1, LAMB1, LAMA1, LAMA2, LAMA3, LAMA5, LAMA4, LAMB2, LAMB3, LAMB4, LAMC2, LAMC3) binds ITGA6/ITGB1.
- HSPA8 group (HSPA8, HSPA6, 113243744 [HSPA1_6_8], 113250194 [HSPA1_6_8], 113250195 [HSPA1_6_8]) binds TLR2.
- TLR2 activates MYD88.
- MAP3K7 activates MAP2K3/MAP2K6 and CHUK/IKBKB/IKBKG by phosphorylation.
- MAP3K7 indirectly activates MAPK8/MAPK9/MAPK10 and MAPK1/MAPK3 by phosphorylation.
- MAP2K3/MAP2K6 activates MAPK11 group (MAPK11, MAPK12, MAPK14, MAPK13) by phosphorylation.
- CHUK/IKBKB/IKBKG phosphorylates NFKBIA/NFKBIB.
- NFKBIA/NFKBIB dissociates from NFKB1/RELA.
- NFKB1/RELA induces expression of NOS2, IL12A/IL12B, TNF, BCL2/BCL2L1 and BIRC2 group (BIRC2, XIAP, BIRC7, 113260144 [BIRC2_3]).
- BIRC2 group inhibits CASP9 and CASP3.
- CASP9 activates CASP3.
- TNF binds TNFRSF1A.
- TNFRSF1A indirectly activates CASP8.
- CASP8 activates CASP3.
- CD40LG binds CD40.
- CD40 indirectly induces expression of IL12A/IL12B.
- GNAI3 group (GNAI3, GNAI2, GNAI1, GNAO1) indirectly activates PIK3CG/PIK3R6/PIK3R5.
- PIK3CG/PIK3R6/PIK3R5 activates PDPK1 via Phosphatidylinositol-3,4,5-trisphosphate.
- PDPK1 activates AKT2/AKT3/AKT1 by phosphorylation.
- AKT2/AKT3/AKT1 inhibits BAD by phosphorylation.
- 113248234 [CYC]/113261698 [CYC]/113263367 [CYC] activates CASP9.
- PPIF activates 113256790 [CCR5].
- 113256790 [CCR5] activates GNAI3 group.
- GNAI3 group indirectly induces expression of IL12A/IL12B.
- ALOX5 is linked to Lipoxin A4 (relation type not given).
- IL10 binds IL10RA/IFNAR2/IL10RB.
- IL10RA/IFNAR2/IL10RB binds JAK1/TYK2.
- JAK1/TYK2 activates STAT3 by phosphorylation.
- STAT3 indirectly represses expression of IL12A/IL12B.

[Genes]
- ALOX5 (113243124): polyunsaturated fatty acid 5-lipoxygenase [K00461; EC 1.13.11.34]
- BAD (113244178): bcl2-associated agonist of cell death [K02158]
- BCL2 (113253490): apoptosis regulator Bcl-2 isoform X3 [K02161]
- CASP3 (113262259): caspase-3 isoform X3 [K02187; EC 3.4.22.56]
- NFKB1 (113263101): nuclear factor NF-kappa-B p105 subunit isoform X3 [K02580]
- NFKBIB (113243600): NF-kappa-B inhibitor beta isoform X1 [K02581]
- TNF (113243711): tumor necrosis factor [K03156]
- TNFRSF1A (113257988): tumor necrosis factor receptor superfamily member 1A isoform X1 [K03158]
- CD40 (113258674): tumor necrosis factor receptor superfamily member 5 isoform X2 [K03160]
- CD40LG (113241871): CD40 ligand [K03161]
- TRAF6 (113265029): TNF receptor-associated factor 6 [K03175; EC 2.3.2.27]
- 113243744: heat shock 70 kDa protein 1-like [K03283]
- 113250194: heat shock 70 kDa protein 1 [K03283]
- 113250195: heat shock 70 kDa protein 1 [K03283]
- HSPA8 (113259928): heat shock cognate 71 kDa protein isoform X2 [K03283]
- HSPA6 (113268759): LOW QUALITY PROTEIN: heat shock 70 kDa protein 6 [K03283]
- 113256790: C-C chemokine receptor type 5 [K04180]
- MAPK1 (113247020): mitogen-activated protein kinase 1 [K04371; EC 2.7.11.24]
- MAPK3 (113267646): LOW QUALITY PROTEIN: mitogen-activated protein kinase 3 [K04371; EC 2.7.11.24]
- CASP8 (113250592): caspase-8 [K04398; EC 3.4.22.61]
- CASP9 (113270476): caspase-9 [K04399; EC 3.4.22.62]
- TAB1 (113241761): TGF-beta-activated kinase 1 and MAP3K7-binding protein 1 isoform X1 [K04403]
- TAB2 (113259542): TGF-beta-activated kinase 1 and MAP3K7-binding protein 2 [K04404]
- MAP3K7 (113264818): mitogen-activated protein kinase kinase kinase 7 isoform X1 [K04427; EC 2.7.11.25]
- MAP2K3 (113271318): dual specificity mitogen-activated protein kinase kinase 3 [K04432; EC 2.7.12.2]
- MAP2K6 (113265227): dual specificity mitogen-activated protein kinase kinase 6 isoform X2 [K04433; EC 2.7.12.2]
- MAPK8 (113243106): mitogen-activated protein kinase 8 isoform X2 [K04440; EC 2.7.11.24]
- MAPK9 (113261548): mitogen-activated protein kinase 9 isoform X1 [K04440; EC 2.7.11.24]
- MAPK10 (113263180): mitogen-activated protein kinase 10 isoform X1 [K04440; EC 2.7.11.24]
- MAPK11 (113241613): mitogen-activated protein kinase 11 [K04441; EC 2.7.11.24]
- MAPK12 (113241615): mitogen-activated protein kinase 12 [K04441; EC 2.7.11.24]
- MAPK14 (113243852): mitogen-activated protein kinase 14 isoform X1 [K04441; EC 2.7.11.24]
- MAPK13 (113243854): mitogen-activated protein kinase 13 [K04441; EC 2.7.11.24]
- JAK2 (113270160): tyrosine-protein kinase JAK2 isoform X1 [K04447; EC 2.7.10.2]
- AKT2 (113243572): RAC-beta serine/threonine-protein kinase isoform X2 [K04456; EC 2.7.11.1]
- AKT3 (113262966): RAC-gamma serine/threonine-protein kinase isoform X1 [K04456; EC 2.7.11.1]
- AKT1 (113267192): RAC-alpha serine/threonine-protein kinase isoform X1 [K04456; EC 2.7.11.1]
- CHUK (113251823): inhibitor of nuclear factor kappa-B kinase subunit alpha isoform X1 [K04467; EC 2.7.11.10]
- GNAO1 (113252256): guanine nucleotide-binding protein G(o) subunit alpha isoform X2 [K04534]
- BCL2L1 (113258461): bcl-2-like protein 1 [K04570]
- GNAI3 (113244920): guanine nucleotide-binding protein G(i) subunit alpha-3 [K04630]
- GNAI2 (113256902): guanine nucleotide-binding protein G(i) subunit alpha-2 [K04630]
- GNAI1 (113259201): guanine nucleotide-binding protein G(i) subunit alpha-1 [K04630]
- IFNG (113256304): interferon gamma [K04687]
- STAT3 (113265422): signal transducer and activator of transcription 3 isoform X1 [K04692]
- SOCS1 (113270798): suppressor of cytokine signaling 1 [K04694]
- XIAP (113270927): E3 ubiquitin-protein ligase XIAP isoform X2 [K04725; EC 2.3.2.27]
- MYD88 (113253781): myeloid differentiation primary response protein MyD88 isoform X1 [K04729]
- IRAK1 (113247859): interleukin-1 receptor-associated kinase 1 isoform X1 [K04730; EC 2.7.11.1]
- IRAK4 (113257718): interleukin-1 receptor-associated kinase 4 isoform X1 [K04733; EC 2.7.11.1]
- NFKBIA (113266131): NF-kappa-B inhibitor alpha [K04734]
- RELA (113244102): LOW QUALITY PROTEIN: transcription factor p65 [K04735]
- IFNGR1 (113259485): interferon gamma receptor 1 [K05132]
- IFNGR2 (113264675): interferon gamma receptor 2 isoform X1 [K05133]
- IL10RA (113260009): interleukin-10 receptor subunit alpha [K05134]
- IFNAR2 (113264906): interferon alpha/beta receptor 2 isoform X1 [K05135]
- IL10RB (123000098): interleukin-10 receptor subunit beta isoform X1 [K05135]
- LY96 (113253042): lymphocyte antigen 96 [K05400]
- IL12A (113254130): interleukin-12 subunit alpha [K05406]
- IL12B (113263879): interleukin-12 subunit beta [K05425]
- IL10 (113242596): interleukin-10 [K05443]
- LAMC1 (113262733): laminin subunit gamma-1 [K05635]
- LAMB1 (113258474): LOW QUALITY PROTEIN: laminin subunit beta-1 [K05636]
- LAMA1 (113253229): laminin subunit alpha-1 isoform X2 [K05637]
- LAMA2 (113259434): laminin subunit alpha-2 isoform X1 [K05637]
- ITGB1 (113244232): integrin beta-1 isoform X2 [K05719]
- LAMA3 (113253294): laminin subunit alpha-3 isoform X1 [K06240]
- LAMA5 (113258790): laminin subunit alpha-5 [K06240]
- LAMA4 (113264714): laminin subunit alpha-4 isoform X2 [K06241]
- LAMB2 (113256862): laminin subunit beta-2 [K06243]
- LAMB3 (113262643): laminin subunit beta-3 isoform X3 [K06244]
- LAMB4 (113258464): laminin subunit beta-4 [K06245]
- LAMC2 (113262734): laminin subunit gamma-2 [K06246]
- LAMC3 (113266526): laminin subunit gamma-3 [K06247]
- PDPK1 (113245405): 3-phosphoinositide-dependent protein kinase 1 isoform X2 [K06276; EC 2.7.11.1]
- ITGA6 (113250771): integrin alpha-6 isoform X1 [K06485]
- 113243684: LOW QUALITY PROTEIN: HLA class II histocompatibility antigen, DP alpha 1 chain [K06752]
- 113243685: MHC class II antigen [K06752]
- 113243774: HLA class II histocompatibility antigen, DR alpha chain [K06752]
- 113243775: DLA class II histocompatibility antigen, DR-1 beta chain isoform X2 [K06752]
- 113243776: SLA class II histocompatibility antigen, DQ haplotype D alpha chain [K06752]
- 113243777: HLA class II histocompatibility antigen, DQ beta 1 chain isoform X3 [K06752]
- 113243778: DLA class II histocompatibility antigen, DR-1 beta chain-like [K06752]
- 113243779: HLA class II histocompatibility antigen, DO beta chain isoform X1 [K06752]
- 113243784: HLA class II histocompatibility antigen, DM beta chain isoform X1 [K06752]
- 113243786: HLA class II histocompatibility antigen, DM alpha chain isoform X1 [K06752]
- 113243788: HLA class II histocompatibility antigen, DO alpha chain [K06752]
- IKBKB (113245546): inhibitor of nuclear factor kappa-B kinase subunit beta isoform X2 [K07209; EC 2.7.11.10]
- IKBKG (113247832): NF-kappa-B essential modulator isoform X1 [K07210]
- CIITA (113270802): MHC class II transactivator isoform X1 [K08060; EC 2.7.11.1]
- 113248234: LOW QUALITY PROTEIN: cytochrome c, testis-specific-like [K08738]
- 113261698: cytochrome c [K08738]
- 113263367: cytochrome c [K08738]
- PPIF (113259219): peptidyl-prolyl cis-trans isomerase F, mitochondrial isoform X1 [K09565; EC 5.2.1.8]
- TLR2 (113255769): toll-like receptor 2 [K10159]
- TLR4 (113266343): toll-like receptor 4 [K10160]
- JAK1 (113254577): tyrosine-protein kinase JAK1 [K11217; EC 2.7.10.2]
- TYK2 (113242985): non-receptor tyrosine-protein kinase TYK2 isoform X2 [K11219; EC 2.7.10.2]
- STAT1 (113250654): signal transducer and activator of transcription 1-alpha/beta isoform X2 [K11220]
- LDLR (113243010): low-density lipoprotein receptor [K12473]
- NOS2 (113269018): nitric oxide synthase, inducible [K13241; EC 1.14.13.39]
- TGFB1 (113243540): transforming growth factor beta-1 proprotein isoform X1 [K13375]
- TGFB2 (113268733): transforming growth factor beta-2 proprotein isoform X2 [K13376]
- TGFB3 (113270312): transforming growth factor beta-3 proprotein [K13377]
- 113261925: LOW QUALITY PROTEIN: immunity-related GTPase family M protein 1-like [K14139; EC 3.6.5.-]
- BIRC2 (113260143): baculoviral IAP repeat-containing protein 2 [K16060]
- 113260144: baculoviral IAP repeat-containing protein 3-like [K16060]
- BIRC7 (113258230): baculoviral IAP repeat-containing protein 7 isoform X1 [K16061]
- PIK3CG (113258627): phosphatidylinositol 4,5-bisphosphate 3-kinase catalytic subunit gamma isoform isoform X1 [K21289; EC 2.7.1.153]
- PIK3R6 (113271195): phosphoinositide 3-kinase regulatory subunit 6 [K21290]
- PIK3R5 (113271196): phosphoinositide 3-kinase regulatory subunit 5 isoform X1 [K21290]
